# D-Amino acid metabolism - Limosilactobacillus mucosae
KEGG pathway lmu00470
Organism: Limosilactobacillus mucosae (Prokaryotes > Bacteria > Bacilli > Limosilactobacillus)
Derived from the reference map by orthology, which does not show that the pathway is active here.
Class: Metabolism > Metabolism of other amino acids

[Reactions]
- L-Alanine <=> D-Alanine (R00401, EC 5.1.1.1). Catalysed by alanine racemase: LBLM1_09905.
- D-Alanine => D-Alanyl-D-alanine. ATP + 2 D-Alanine <=> ADP + Orthophosphate + D-Alanyl-D-alanine (R01150, EC 6.3.2.4). Catalysed by D-alanine-D-alanine ligase: LBLM1_08515.
- D-Alanine => O-D-Alanyl-poly(ribitol phosphate). ATP + D-Alanine + Poly(ribitol phosphate) <=> AMP + Diphosphate + O-D-Alanyl-poly(ribitol phosphate) (R02718, EC 6.1.1.13). Catalysed by D-alanine--poly(phosphoribitol) ligase subunit 1: LBLM1_10560; D-alanine--poly(phosphoribitol) ligase subunit 2: LBLM1_10570.
- L-Aspartate <=> D-Aspartate (R00491, EC 5.1.1.13). Catalysed by aspartate racemase: LBLM1_09705.
- D-Glutamine => D-Glutamate. D-Glutamine + H2O <=> D-Glutamate + Ammonia (R01579, EC 3.5.1.2). Catalysed by phosphoribosylformylglycinamidine synthase subunit PurQ / glutaminase: LBLM1_10250.
- D-Glutamate => UDP-N-acetylmuramoyl-L-alanyl-D-glutamate. ATP + UDP-N-acetylmuramoyl-L-alanine + D-Glutamate <=> ADP + Orthophosphate + UDP-N-acetylmuramoyl-L-alanyl-D-glutamate (R02783, EC 6.3.2.9). Catalysed by UDP-N-acetylmuramoylalanine--D-glutamate ligase: murD (LBLM1_07920).
- L-Glutamate <=> D-Glutamate (R00260, EC 5.1.1.3). Catalysed by glutamate racemase: LBLM1_08275.
- LL-2,6-Diaminoheptanedioate <=> meso-2,6-Diaminoheptanedioate (R02735, EC 5.1.1.7). Catalysed by diaminopimelate epimerase: LBLM1_06845.
- meso-2,6-Diaminoheptanedioate => L-Lysine. meso-2,6-Diaminoheptanedioate <=> L-Lysine + CO2 (R00451, EC 4.1.1.20). Catalysed by diaminopimelate decarboxylase: LBLM1_06835.
